L-cysteine biosynthesis in Aphidius gifuensis

Class: Amino-acid biosynthesis. Proteins placed by automatic annotation (unreviewed entries).

Sub-pathway: L-cysteine from L-homocysteine and L-serine
Step 1 of 2: cystathionine beta-synthase (EC 4.2.1.22). Genes: HCN44_009094 (A0A834XN15)
  L-homocysteine + L-serine = L,L-cystathionine + H2O [RHEA:10112]

Not placed at a step:
Other members. Genes: HCN44_004639 (A0A834Y1E9)
